Tryptophan metabolism - Corynebacterium pseudopelargi
KEGG pathway cpso00380
Organism: Corynebacterium pseudopelargi (Prokaryotes > Bacteria > Actinomycetota > Corynebacterium)
The steps and any description are KEGG's general ones. This genome's genes are matched to them by orthology.
Class: Metabolism > Amino acid metabolism

[Reactions]
3-Hydroxyanthranilate => Cinnavalininate. 2 3-Hydroxyanthranilate + 4 Oxygen <=> Cinnavalininate + 2 Superoxide + 2 Hydrogen peroxide + 2 H+ (R02670, EC 1.11.1.6). Catalysed by catalase: katA (CPPEL_10535).
3-Indoleacetonitrile => (Indol-3-yl)acetamide. (Indol-3-yl)acetamide <=> 3-Indoleacetonitrile + H2O (R04020, EC 4.2.1.84). Catalysed by nitrile hydratase subunit alpha: CPPEL_07945.
2-Oxoadipate => Glutaryl-CoA. 2-Oxoadipate + CoA + NAD+ <=> Glutaryl-CoA + CO2 + NADH + H+ (R01933, EC 1.2.1.-). Catalysed by dihydrolipoyl dehydrogenase: lpd (CPPEL_10255).
